One subsystem of phaeogem Aureococcus anophagefferens, a genome-scale metabolic model of Aureococcus anophagefferens: 20 reactions and 46 genes.

1. 3-oxo-meristoyl-[acyl-carrier protein] reductase
   a 3-oxotetradecanoyl-[acp] + NADPH + H+ -> a (3R)-3-hydroxytetradecanoyl-[acp] + NADP+  (cytosol)
   Genes: (EGB08357) or (EGB12205 and EGB10725 and EGB09584 and EGB01734) or (EGB10505) or (EGB10202) or (EGB12733) or (EGB03206) or (EGB04757) or (EGB06588) or (EGB09004) or (EGB07392) or (EGB09505) or (EGB12721)

2. (3R)-3-Hydroxypalmitoyl-[acyl-carrier-protein] hydro-lyase
   a (3R)-3-hydroxytetradecanoyl-[acp] -> a (2E)-tetradec-2-enoyl-[acp] + H2O  (cytosol)
   Genes: EGB02748

3. trans tetradec-2-enoyl-[acp] reductase
   a (2E)-tetradec-2-enoyl-[acp] + NADH + H+ -> a myristoyl-[acp] + NAD+  (cytosol)
   Genes: (EGB12383) or (EGB03883 and EGB08615) or (EGB11885 and EGB06751)

4. 3-oxo-palmitoyl-[acyl-carrier protein] synthase
   a malonyl-[acp] + H+ + a myristoyl-[acp] -> CO2 + a soluble [acyl-carrier protein] + a 3-oxohexadecanoyl-[acp]  (cytosol)
   Genes: (EGB09223) or (EGB01850 and EGB03715) or (EGB10287) or (EGB10552)

5. 3-oxo-palmitoyl-[acyl-carrier protein] reductase
   a 3-oxohexadecanoyl-[acp] + NADPH + H+ -> a (3R)-3-hydroxyhexadecanoyl-[acp] + NADP+  (cytosol)
   Genes: (EGB08357) or (EGB10505) or (EGB12733) or (EGB12205 and EGB10725 and EGB09584 and EGB01734) or (EGB10202) or (EGB04757) or (EGB06588) or (EGB09004) or (EGB09505) or (EGB12721)

6. (3R)-3-hydroxypalmitoyl-[acyl-carrier protein] hydro-lyase (hexadec-2-enoyl-[acyl-carrier protein]-forming)
   a (3R)-3-hydroxyhexadecanoyl-[acp] -> H2O + a (2E)-hexadec-2-enoyl-[acp]  (cytosol)
   Genes: EGB02748

7. trans hexadecenoyl-[acp] reductase
   a (2E)-hexadec-2-enoyl-[acp] + NADH + H+ -> a palmitoyl-[acp] + NAD+  (cytosol)
   Genes: (EGB12383) or (EGB03883 and EGB08615) or (EGB11885 and EGB06751)

8. 3-oxo-stearoyl-[acyl-carrier protein] synthase
   a palmitoyl-[acp] + a malonyl-[acp] + H+ -> a 3-oxooctadecanoyl-[acp] + CO2 + a soluble [acyl-carrier protein]  (cytosol)
   Genes: (EGB01850 and EGB03715) or (EGB10552) or (EGB10287)

9. 3-oxo-stearoyl-[acyl-carrier protein] reductase
   H+ + a 3-oxooctadecanoyl-[acp] + NADPH -> a (3R)-3-hydroxyoctadecanoyl-[acp] + NADP+  (cytosol)
   Genes: (EGB08357) or (EGB10505) or (EGB12205 and EGB10725 and EGB09584 and EGB01734) or (EGB10202) or (EGB12733) or (EGB04757) or (EGB06588) or (EGB09004) or (EGB09505) or (EGB12721)

10. 3-hydroxystearoyl-[acyl-carrier protein] dehydratase
   a (3R)-3-hydroxyoctadecanoyl-[acp] -> a (2E)-octadec-2-enoyl-[acp] + H2O  (cytosol)
   Genes: EGB02748

11. 6-O-mycolyl-trehalose-6-phosphatase
   6-O-α-mycolyl-trehalose 6-phosphate + H2O -> α, α'-trehalose 6-α-mycolate + phosphate  (cytosol)
   Genes: (EGB10711) or (EGB06934) or (EGB08224 and EGB07730) or (EGB12078 and EGB07025) or (EGB08738) or (EGB06005) or (EGB02109 and EGB06935) or (EGB10122)

12. 6-O-cis-methoxy-mycolyl-trehalose-6-phosphatase
   6-O-cis-methoxy-mycolyl-trehalose 6-phosphate + H2O -> trehalose-cis-methoxy-mono-mycolate + phosphate  (cytosol)
   Genes: (EGB12078 and EGB07025) or (EGB06005) or (EGB10711) or (EGB08738) or (EGB06934) or (EGB08224 and EGB07730) or (EGB02109 and EGB06935) or (EGB10122)

13. 6-O-trans-methoxy-mycolyl-trehalose-6-phosphatase
   6-O-trans-methoxy-mycolyl-trehalose 6-phosphate + H2O -> trehalose-trans-methoxy-mono-mycolate + phosphate  (cytosol)
   Genes: (EGB12078 and EGB07025) or (EGB10711) or (EGB08738) or (EGB08224 and EGB07730) or (EGB06005) or (EGB06934) or (EGB02109 and EGB06935) or (EGB10122)

14. 6-O-cis-keto-mycolyl-trehalose-6-phosphatase
   6-O-cis-keto-mycolyl-trehalose 6-phosphate + H2O -> trehalose-cis-keto-mono-mycolate + phosphate  (cytosol)
   Genes: (EGB10711) or (EGB08738) or (EGB06005) or (EGB12078 and EGB07025) or (EGB08224 and EGB07730) or (EGB06934) or (EGB02109 and EGB06935) or (EGB10122)

15. 6-O-trans-keto-mycolyl-trehalose-6-phosphatase
   6-O-trans-keto-mycolyl-trehalose 6-phosphate + H2O -> trehalose-trans-keto-mono-mycolate + phosphate  (cytosol)
   Genes: (EGB08224 and EGB07730) or (EGB12078 and EGB07025) or (EGB06005) or (EGB08738) or (EGB10711) or (EGB06934) or (EGB02109 and EGB06935) or (EGB10122)

16. cerotoyl-CoA carboxylase
   ATP + cerotoyl-CoA + hydrogencarbonate -> 2-carboxycerotoyl-CoA + ADP + phosphate + H+  (cytosol)
   Genes: (EGB09190) or (EGB07363) or (EGB12164) or (EGB10386) or (EGB05390)

17. Hexadecanoyl-[acyl-carrier-protein]:malonyl-[acyl-carrier-protein]  C-acyltransferase
   a palmitoyl-[acp domain within a fatty acid synthase] + malonyl-CoA + H+ -> a 3-oxooctadecanoyl-[acp domain within a fatty acid synthase] + CO2 + CoA  (cytosol)
   Genes: EGB05706 and EGB04201 and EGB04112 and EGB03811

18. RXN-20769
   a 3-oxooctadecanoyl-[acp domain within a fatty acid synthase] + NADPH + H+ -> a (3R)-3-hydroxyoctadecanoyl-[acp domain within a fatty acid synthase] + NADP+  (cytosol)
   Genes: EGB05706 and EGB04201 and EGB04112 and EGB03811

19. RXN-20770
   a (3R)-3-hydroxyoctadecanoyl-[acp domain within a fatty acid synthase] -> a (2E)-octadec-2-enoyl-[acp domain within a fatty acid synthase] + H2O  (cytosol)
   Genes: EGB05706 and EGB04201 and EGB04112 and EGB03811

20. Enoyl-[acyl-carrier-protein] reductase [NADH]
   a (2E)-octadec-2-enoyl-[acp domain within a fatty acid synthase] + NADPH + H+ -> a stearoyl-[acp domain within a fatty acid synthase] + NADP+  (cytosol)
   Genes: EGB05706 and EGB04201 and EGB04112 and EGB03811

Subsystem: mycolate biosynthesis